MapMan bin: Cellular respiration > oxidative phosphorylation > cytochrome c reductase complex > component QCR6
Species: Zoysia japonica ssp. nagirizaki
Database: MapMan bin assignment (PLAZA 5.0)
Identifier: 2.4.3.5
Parent bin: Cellular respiration > oxidative phosphorylation > cytochrome c reductase complex

Genes assigned to this bin (4):
Zjn_sc00031.1.g01740.1.am.mkhc, Zjn_sc00205.1.g00190.1.sm.mkhc, Zjn_sc00020.1.g01400.1.sm.mkhc, Zjn_sc00017.1.g03720.1.sm.mkhc
